# DNA replication - Thalassolituus oleivorans MIL-1
KEGG pathway tol03030
Organism: Thalassolituus oleivorans MIL-1 (Prokaryotes > Bacteria > other Gammaproteobacteria > Thalassolituus)
Projected from a reference pathway through KEGG orthologs, so not all of it need apply to this organism.
Class: Genetic Information Processing > Replication and repair

A complex network of interacting proteins and enzymes is required for DNA replication. Generally, DNA replication follows a multistep enzymatic pathway. At the DNA replication fork, a DNA helicase (DnaB or MCM complex) precedes the DNA synthetic machinery and unwinds the duplex parental DNA in cooperation with the SSB or RPA. On the leading strand, replication occurs continuously in a 5 to 3 direction, whereas on the lagging strand, DNA replication occurs discontinuously by synthesis and joining of short Okazaki fragments. In prokaryotes, the leading strand replication apparatus consists of a DNA polymerase (pol III core), a sliding clamp (beta), and a clamp loader (gamma delta complex). The DNA primase (DnaG) is needed to form RNA primers. Normally, during replication of the lagging-strand DNA template, an RNA primer is removed either by an RNase H or by the 5 to 3 exonuclease activity of DNA pol I, and the DNA ligase joins the Okazaki fragments. In eukaryotes, three DNA polymerases (alpha, delta, and epsilon) have been identified. DNA primase forms a permanent complex with DNA polymerase alpha. PCNA and RFC function as a clamp and a clamp loader. FEN 1 and RNase H1 remove the RNA from the Okazaki fragments and DNA ligase I joins the DNA.

Genes:
- TOL_1098: DNA polymerase III subunit epsilon [K02342; EC 2.7.7.7]
- TOL_1842: DNA polymerase III, epsilon subunit [K02342; EC 2.7.7.7]
- TOL_0743: DNA polymerase III, alpha subunit [K02337; EC 2.7.7.7]
- TOL_1585: DNA polymerase III subunits gamma and tau [K02343; EC 2.7.7.7]
- TOL_1653: hypothetical protein [K02341; EC 2.7.7.7]
- TOL_0679: holA gene product [K02340; EC 2.7.7.7]
- TOL_1345: holC gene product [K02339; EC 2.7.7.7]
- TOL_0002: DNA polymerase III subunit beta [K02338; EC 2.7.7.7]
- TOL_3341: replicative DNA helicase [K02314; EC 5.6.2.3]
- TOL_0580: DNA primase [K02316; EC 2.7.7.101]
- TOL_3056: single-strand DNA-binding protein [K03111]
- TOL_1843: RNase H [K03469; EC 3.1.26.4]
- TOL_2432: ribonuclease HII [K03470; EC 3.1.26.4]
- TOL_0083: DNA polymerase I [K02335; EC 2.7.7.7]
- TOL_1179: DNA ligase, NAD-dependent [K01972; EC 6.5.1.2]
